A KEGG organism pathway
Organism: Ruminococcus sp. SR1/5 (Prokaryotes > Bacteria > Clostridia > Ruminococcus)
Derived from the reference map by orthology, which does not show that the pathway is active here.
Only part of this genome's gene assignments is listed here.

Reactions:
myo-Inositol <=> 2,4,6/3,5-Pentahydroxycyclohexanone. myo-Inositol + NAD+ <=> 2,4,6/3,5-Pentahydroxycyclohexanone + NADH + H+ (R01183, EC 1.1.1.18). Catalysed by myo-inositol 2-dehydrogenase / D-chiro-inositol 1-dehydrogenase: CK1_01410, CK1_17990.
2,4,6/3,5-Pentahydroxycyclohexanone <=> 3D-3,5/4-Trihydroxycyclohexane-1,2-dione. 2,4,6/3,5-Pentahydroxycyclohexanone <=> 3D-3,5/4-Trihydroxycyclohexane-1,2-dione + H2O (R02782, EC 4.2.1.44). Catalysed by inosose dehydratase: CK1_01420.
3D-3,5/4-Trihydroxycyclohexane-1,2-dione => 5-Deoxy-D-glucuronate. 3D-3,5/4-Trihydroxycyclohexane-1,2-dione + H2O <=> 5-Deoxy-D-glucuronate (R08603, EC 3.7.1.22). Catalysed by 3D-(3,5/4)-trihydroxycyclohexane-1,2-dione acylhydrolase (decyclizing): CK1_01320.
5-Deoxy-D-glucuronate <=> 2-Deoxy-5-keto-D-gluconic acid (R08503, EC 5.3.1.30). Catalysed by 5-deoxy-glucuronate isomerase: CK1_01330.
2-Deoxy-5-keto-D-gluconic acid => 2-Deoxy-5-keto-D-gluconic acid 6-phosphate. 2-Deoxy-5-keto-D-gluconic acid + ATP <=> 2-Deoxy-5-keto-D-gluconic acid 6-phosphate + ADP (R05661, EC 2.7.1.92). Catalysed by 5-dehydro-2-deoxygluconokinase: CK1_01310.
3-Oxopropanoate => Acetyl-CoA. 3-Oxopropanoate + CoA + NAD+ <=> Acetyl-CoA + CO2 + NADH + H+ (R00705, EC 1.2.1.18, 1.2.1.27). Catalysed by malonate-semialdehyde dehydrogenase (acetylating) / methylmalonate-semialdehyde dehydrogenase: CK1_26700.
3-Oxopropanoate => Acetyl-CoA. 3-Oxopropanoate + CoA + NADP+ <=> Acetyl-CoA + CO2 + NADPH + H+ (R00706, EC 1.2.1.18). Catalysed by malonate-semialdehyde dehydrogenase (acetylating) / methylmalonate-semialdehyde dehydrogenase: CK1_26700.
Glycerone phosphate => D-Glyceraldehyde 3-phosphate. D-Glyceraldehyde 3-phosphate <=> Glycerone phosphate (R01015, EC 5.3.1.1). Catalysed by triosephosphate isomerase (TIM): CK1_33950.
1D-chiro-Inositol <=> 1-Keto-D-chiro-inositol. 1D-chiro-Inositol + NAD+ <=> 1-Keto-D-chiro-inositol + NADH + H+ (R09951, EC 1.1.1.369). Catalysed by myo-inositol 2-dehydrogenase / D-chiro-inositol 1-dehydrogenase: CK1_01410, CK1_17990.
1-Keto-D-chiro-inositol <=> 2,4,6/3,5-Pentahydroxycyclohexanone (R09952, EC 5.3.99.11). Catalysed by 2-keto-myo-inositol isomerase: CK1_18000.

Name of this pathway: Inositol phosphate metabolism - Ruminococcus sp. SR1/5
KEGG pathway rum00562
Class: Metabolism > Carbohydrate metabolism
